Organism: Homo sapiens
Modification: phosphorylation
Evidence: text mining, prediction, high-throughput screens or automatic expansion of pathway diagrams; not curated as such by hand; the effect may be indirect

Proteins and sites reported downstream:
1. STAT3: Tyr705 [REACH; PMID 25731682]

Upstream protein: IHH
Protein name: Indian hedgehog protein